Organism: Homo sapiens

Components:
- TPR (Nucleoprotein TPR, UniProt P12270)
- CTC1 (CST complex subunit CTC1, UniProt Q2NKJ3)
- TEN1 (CST complex subunit TEN1, UniProt Q86WV5)
- STN1 (CST complex subunit STN1, UniProt Q9H668)

hu.MAP: huMAP3_09250.1
Evidence: machine learning method evidence used in automatic assertion (ECO:0008004)

Complex: Predicted complex CTC1-STN1-TEN1-TPR
Complex Portal accession: CPX-22930